EMBL GEMs Streptomyces uncialis DCA2648: genome-scale metabolic model of Streptomyces uncialis DCA2648
Built automatically with CarveMe from the RefSeq genome (Machado et al. 2018, PMID 30192979).

The model has 1823 reactions, 1291 metabolites and 1031 genes. Metabolites by compartment: cytosol 867, periplasm 217, extracellular space 207.
The model file names no subsystems; reactions are grouped by the subsystem or pathway that their identifiers have in BiGG, VMH, KEGG or MetaCyc, so a group may be only a fragment of its pathway.

Subsystems (reactions, genes):
- Exchange and demand reactions: 209, 0
- Transport, Inner Membrane: 157, 90
- Cofactor and Prosthetic Group Biosynthesis: 128, 124
- Cell Envelope Biosynthesis: 114, 54
- Transport: 98, 85
- Alternate Carbon Metabolism: 94, 106
- Transport, Outer Membrane Porin: 94, 3
- Nucleotide Salvage Pathway: 86, 59
- Glycerophospholipid metabolism: 81, 20
- Membrane Lipid Metabolism: 53, 37
- Arginine and proline metabolism: 39, 46
- Transport, extracellular: 32, 27
- Inorganic Ion Transport and Metabolism: 29, 19
- Reactions with no subsystem: 28, 18
- Methionine Metabolism: 21, 16
- Valine, leucine, and isoleucine metabolism: 20, 17
- Murein Recycling: 20, 16
- Purine and Pyrimidine Biosynthesis: 20, 26
- Glycolysis / Gluconeogenesis: 20, 35
- Transport, Outer Membrane: 19, 3
- Tyrosine, Tryptophan, and Phenylalanine Metabolism: 19, 24
- Aromatic Compounds Degradation, Toluene Pathway: 17, 7
- Folate Metabolism: 17, 15
- Histidine metabolism: 16, 19
- Oxidative Phosphorylation: 16, 28
- Carbohydrates and related molecules: 14, 8
- Membrane Metabolism: 13, 3
- Threonine and Lysine Metabolism: 13, 21
- Pyruvate metabolism: 12, 15
- Nitrogen metabolism: 12, 9
- Citric Acid Cycle: 11, 19
- Murein Biosynthesis: 11, 6
- Vitamins and Cofactor Biosynthesis: 10, 9
- Glycine and Serine Metabolism: 10, 18
- Cysteine Metabolism: 9, 18
- Amino acids and related molecules: 9, 6
- Fatty Acid Metabolism: 9, 6
- Pentose phosphate pathway: 9, 13
- 4 hydroxyphenylacetate catabolism: 8, 7
- PHAs Metabolism: 8, 1
- Phosphate and sulfur: 8, 2
- Central Metabolism: 7, 12
- Aromatic Compounds Degradation, B Ketoadipate pathway: 6, 6
- Lipids: 6, 6
- Sulfur metabolism: 6, 4
- Lysine metabolism: 6, 7
- Fatty acid activation: 6, 7
- Anaplerotic Reactions: 6, 6
- Tyrosine metabolism: 5, 5
- Alanine and Aspartate Metabolism: 5, 9
- Aromatic Compound degradation: 5, 4
- Starch and sucrose metabolism: 5, 4
- Valine, leucine and isoleucine degradation: 5, 2
- Glutamate metabolism: 5, 12
- Nucleotide Metabolism: 4, 5
- TCA cycle: 4, 4
- Methylglyoxal Metabolism: 4, 6
- Polyprenyl Metabolism: 4, 2
- Glyoxylate Metabolism: 4, 5
- Glycine, serine, alanine, and threonine metabolism: 4, 4
- Glycolysis: 3, 2
- Aromatic Acid Breakdown: 3, 3
- Fatty Acid Degradation: 3, 7
- Propanoate metabolism: 3, 4
- Butanoate metabolism: 3, 4
- Amino Acid Metabolism: 3, 6
- Glycerolipid metabolism: 3, 6
- Redox Metabolism: 3, 6
- Other Amino Acid Metabolism: 3, 3
- Membrane bioenergetics: 3, 5
- Pyrimidine metabolism: 3, 3
- Fructose and mannose metabolism: 3, 7
- Galactose metabolism: 3, 1
- Glyoxylate and dicarboxylate metabolism: 3, 6
- Fatty acid synthesis: 3, 2
- Pentose and glucuronate interconversions: 3, 2
- Nucleotides: 2, 3
- Purine synthesis: 2, 1
- Coenzymes and prosthetic groups: 2, 2
- Glycine, serine and threonine metabolism: 2, 3
- Riboflavin metabolism: 2, 2
- Glucan Metabolism: 2, 1
- Glutathione metabolism: 2, 3
- Sugar Metabolism: 2, 2
- NAD Metabolism: 2, 1
- Biomass and maintenance functions: 2, 4
- Gluconeogenesis: 2, 4
- Respiration: 2, 2
- Xylan Metabolism: 2, 1
- Benzoate degradation: 1, 1
- Urea cycle and metabolism of amino groups: 1, 1
- Aminosugars metabolism: 1, 1
- IMP Biosynthesis: 1, 3
- Ubiquinone Biosynthesis: 1, 1
- Alternate Carbon and Nitrogen source, Amines and Polyamines Metabolism: 1, 2
- Lysine biosynthesis: 1, 1
- Folate biosynthesis: 1, 0
- UTP/CTP de novo Synthesis: 1, 1
- Phenylacetyl-CoA pathway: 1, 3
- Methane metabolism: 1, 2
- Photosynthesis: 1, 0
- Respiratory chain: 1, 2
- One carbon pool by folate: 1, 2
- Putative Transporters: 1, 1
- Terpenoid backbone biosynthesis: 1, 1
- Fatty acid elongation: 1, 2
- Channel-type facilitator: 1, 5
- Laminarine Metabolism: 1, 1
- Inositol phosphate metabolism: 1, 3
- 1 2 Propanediol Catabolism: 1, 1
- Inositol Metabolism: 1, 1
- Energy Metabolism: 1, 1
- Nicotinate and nicotinamide metabolism: 1, 1
- Purine metabolism: 1, 1
- Other: 1, 0
- Nitrite metabolism: 1, 1
- Phenylalanine metabolism: 1, 5
- CoA Biosynthesis: 1, 1
- Vitamin B6 metabolism: 1, 1
- Pyridoxine Metabolism: 1, 1
- Alternate Carbon source: 1, 0
- Secondary transporters: 1, 0
- Cofactor Metabolism: 1, 1
- Alanine, aspartate and glutamate metabolism: 1, 2
- Oxidoreduction of electron transfer metabolites: 1, 1
- Cofactor and Prosthetic Group Metabolism: 1, 3
- Tryptophan metabolism: 1, 5
- Nucleotides and nucleic acids: 1, 0

Biomass reaction Biomass reaction: 0.000215957 10-Formyltetrahydrofolate + 0.497466 L-Alanine + 0.000215957 S-Adenosyl-L-methionine + 0.286451 L-Arginine + 0.233442 L-Asparagine + 0.233442 L-Aspartate + 52.4155 ATP + 0.00504062 Calcium + 0.00504062 Chloride + 0.000557809 Coenzyme A + 9.68419e-05 Co2+ + 0.129292 CTP + 0.000686609 Cu2+ + 0.0886878 L-Cysteine + 0.0253397 DATP + 0.0261638 DCTP + 0.0261638 DGTP + 0.0253397 DTTP + 0.000215957 Flavin adenine dinucleotide oxidized + 0.00650293 Fe2+ + 0.00756142 Fe3+ + 0.254849 L-Glutamine + 0.254849 L-Glutamate + 0.59329 Glycine + 0.208303 GTP + 47.0666 H2O + 0.0917461 L-Histidine + 0.281354 L-Isoleucine + 0.189029 Potassium + 0.436303 L-Leucine + 0.332324 L-Lysine + 0.148832 L-Methionine + 0.00840103 Magnesium + 0.000215957 5,10-Methylenetetrahydrofolate + 0.000669178 Mn2+ + 9.68419e-05 Menaquinol 8 + 0.00177318 Nicotinamide adenine dinucleotide + 0.000432883 Nicotinamide adenine dinucleotide phosphate + 0.179414 L-Phenylalanine + 0.214074 L-Proline + 0.000215957 Pyridoxal 5'-phosphate + 0.000215957 Riboflavin + 0.208977 L-Serine + 0.004201 Sulfate + 0.000215957 5,6,7,8-Tetrahydrofolate + 0.000215957 Thiamine diphosphate + 0.245675 L-Threonine + 0.0550478 L-Tryptophan + 0.133541 L-Tyrosine + 0.0968419 Undecaprenyl-diphospho-N-acetylmuramoyl-(N-acetylglucosamine)-L-ala-D-glu-meso-2,6-diaminopimeloyl-D-ala-D-ala + 0.139553 UTP + 0.409798 L-Valine + 0.000330231 Zinc => 52.2462 ADP + 52.2462 H+ + 52.242 Phosphate + 0.749462 Diphosphate